# Base excision repair - Acinonyx jubatus (cheetah)
KEGG pathway aju03410
Organism: Acinonyx jubatus (cheetah) (Eukaryotes > Animals > Mammals > Carnivora)
Genes are placed on KEGG's reference pathway by orthology. The organism may not use every step.
Class: Genetic Information Processing > Replication and repair

Base excision repair (BER) is the predominant DNA damage repair pathway for the processing of small base lesions, derived from oxidation and alkylation damages. BER is normally defined as DNA repair initiated by lesion-specific DNA glycosylases and completed by either of the two sub-pathways: short-patch BER where only one nucleotide is replaced and long-patch BER where 2-13 nucleotides are replaced. Each sub-pathway of BER relies on the formation of protein complexes that assemble at the site of the DNA lesion and facilitate repair in a coordinated fashion. This process of complex formation appears to provide an increase in specificity and efficiency to the BER pathway, thereby facilitating the maintenance of genome integrity by preventing the accumulation of highly toxic repair intermediates.

Genes
  POLE (106985893): DNA polymerase epsilon catalytic subunit A isoform X1 [K02324; EC 2.7.7.7]
  POLE2 (106985092): DNA polymerase epsilon subunit 2 isoform X1 [K02325; EC 2.7.7.7]
  POLE3 (106978405): DNA polymerase epsilon subunit 3 [K02326; EC 2.7.7.7]
  POLD1 (106983129): DNA polymerase delta catalytic subunit [K02327; EC 2.7.7.7]
  POLD2 (106968207): DNA polymerase delta subunit 2 [K02328]
  POLB (106990013): DNA polymerase beta isoform X2 [K02330; EC 2.7.7.7, 4.2.99.-]
  POLG (106965922): DNA polymerase subunit gamma-1 [K02332; EC 2.7.7.7]
  POLG2 (106975323): DNA polymerase gamma 2 [K02333]
  POLD3 (106977982): DNA polymerase delta subunit 3 [K03504]
  POLD4 (106971184): DNA polymerase delta subunit 4 [K03505]
  POLE4 (113603156): DNA polymerase epsilon subunit 4 isoform X2 [K03506; EC 2.7.7.7]
  POLL (106966879): DNA polymerase lambda [K03512; EC 2.7.7.7, 4.2.99.-]
  MUTYH (106970240): adenine DNA glycosylase isoform X4 [K03575; EC 3.2.2.31]
  UNG (106978251): uracil-DNA glycosylase [K03648; EC 3.2.2.27]
  MPG (106977355): DNA-3-methyladenine glycosylase isoform X1 [K03652; EC 3.2.2.21]
  OGG1 (106972361): N-glycosylase/DNA lyase isoform X3 [K03660; EC 3.2.2.-, 4.2.99.18]
  FEN1 (106986971): flap endonuclease 1 [K04799; EC 3.1.-.-]
  PCNA (106980177): proliferating cell nuclear antigen [K04802]
  PARG (106989495): poly(ADP-ribose) glycohydrolase isoform X1 [K07759; EC 3.2.1.143]
  PNKP (106983117): bifunctional polynucleotide phosphatase/kinase isoform X1 [K08073; EC 3.1.3.32, 2.7.1.78]
  NEIL1 (106979415): endonuclease 8-like 1 [K10567; EC 3.2.2.-, 4.2.99.18]
  NEIL2 (106975820): endonuclease 8-like 2 isoform X1 [K10568; EC 3.2.2.-, 4.2.99.18]
  NEIL3 (106981493): endonuclease 8-like 3 [K10569; EC 3.2.2.-, 4.2.99.18]
  LIG1 (106984824): DNA ligase 1 isoform X5 [K10747; EC 6.5.1.1, 6.5.1.6, 6.5.1.7]
  RFC1 (106985075): replication factor C subunit 1 [K10754]
  APEX1 (106971401): DNA-(apurinic or apyrimidinic site) endonuclease isoform X2 [K10771; EC 3.1.11.2]
  NTHL1 (106982749): endonuclease III-like protein 1 isoform X4 [K10773; EC 3.2.2.-, 4.2.99.18]
  LIG3 (106972381): DNA ligase 3 isoform X1 [K10776; EC 6.5.1.1]
  PARP2 (106971396): poly [ADP-ribose] polymerase 2 isoform X1 [K10798, K28005; EC 2.4.2.-, 2.4.2.30]
  PARP4 (106979809): protein mono-ADP-ribosyltransferase PARP4 [K10798; EC 2.4.2.-]
  PARP3 (106987012): protein mono-ADP-ribosyltransferase PARP3 [K10798; EC 2.4.2.-]
  SMUG1 (106989336): single-strand selective monofunctional uracil DNA glycosylase [K10800; EC 3.2.2.-]
  MBD4 (106977126): methyl-CpG-binding domain protein 4 [K10801; EC 3.2.2.-]
  HMGB1 (106985545): high mobility group protein B1 [K10802]
  113593044: LOW QUALITY PROTEIN: high mobility group protein B1-like [K10802]
  XRCC1 (106973677): DNA-repair protein XRCC1 [K10803]
  TDP1 (106976787): tyrosyl-DNA phosphodiesterase 1 [K10862; EC 3.1.4.-]
  APTX (106976035): aprataxin isoform X1 [K10863; EC 3.6.1.70, 3.6.1.71, 3.6.1.72]
  ADPRS (106973248): ADP-ribosylhydrolase ARH3 [K11687; EC 3.2.1.143]
  TDG (106971878): G/T mismatch-specific thymine DNA glycosylase [K20813; EC 3.2.2.29]
  PARP1 (106968624): poly [ADP-ribose] polymerase 1 isoform X1 [K24070; EC 2.4.2.30]
